Leuconostoc lactis CBA3625
==========================

Carbohydrate-active enzymes of this genome, by CAZy family (locus or protein name [GenBank protein]).
Taxonomy ID: 1246
Lineage: cellular organisms; Bacteria; Bacillati; Bacillota; Bacilli; Lactobacillales; Lactobacillaceae; Leuconostoc
Glycoside Hydrolases (GH) in 20 proteins; GlycosylTransferases (GT) in 21 proteins; Polysaccharide Lyases (PL) in 1 proteins; Carbohydrate Esterases (CE) in 1 proteins; Carbohydrate-Binding Modules (CBM) in 7 proteins

GH1
  FGL83_08265 [QEA44661.1]
GH2
  FGL83_05700 [QEA44185.1]
GH13
  FGL83_08165 [QEA44643.1]
  FGL83_04835 [QEA44027.1]
  FGL83_09035 [QEA44874.1]
  FGL83_06045 (GtfA) [QEA44252.1]
GH25
  FGL83_07555 [QEA44542.1]
  FGL83_05595 [QEA44166.1]
  FGL83_04585 [QEA43981.1]
GH32
  FGL83_06640 [QEA44368.1]
GH36
  FGL83_05680 [QEA44181.1]
GH43+CBM91
  FGL83_03100 [QEA43740.1]
GH65
  FGL83_00030 [QEA43186.1]
GH70
  FGL83_02915 [QEA43707.1]
GH73
  FGL83_01165 [QEA43401.1]
  FGL83_02120 [QEA43573.1]
GHnc
  FGL83_05565 [QEA44843.1]
GT2
  FGL83_06260 [QEA44293.1]
  FGL83_06555 [QEA44351.1]
  FGL83_07545 [QEA44540.1]
  FGL83_07540 [QEA44539.1]
  FGL83_05885 [QEA44220.1]
  FGL83_07505 [QEA44532.1]
GT4
  FGL83_03915 [QEA43875.1]
  FGL83_01630 [QEA43484.1]
  FGL83_06265 [QEA44294.1]
  FGL83_03590 [QEA43815.1]
  FGL83_01635 [QEA43485.1]
  FGL83_06255 [QEA44849.1]
GT8
  FGL83_02235 [QEA43595.1]
GT14
  FGL83_06290 [QEA44299.1]
GT28
  FGL83_00885 (MurG) [QEA43348.1]
GT51
  FGL83_07075 [QEA44449.1]
  FGL83_00330 [QEA43242.1]
GT111
  FGL83_06545 [QEA44349.1]
GT113
  FGL83_01800 [QEA43515.1]
GT119
  FGL83_01100 [QEA43388.1]
  FGL83_02490 [QEA43633.1]
PL1
  FGL83_07460 [QEA44524.1]
CE9
  FGL83_05005 (NagA) [QEA44056.1]
CBM34+GH13
  FGL83_09025 [QEA44803.1]
CBM50
  FGL83_00605 [QEA43295.1]
CBM50+CBM50
  FGL83_02310 [QEA43608.1]
  FGL83_02320 [QEA43610.1]
CBM50+CBM50+CBM50+CBM50+CBM50+CBM50+GH73
  FGL83_08285 [QEA44665.1]
CBM50+GHnc
  FGL83_03875 [QEA43868.1]